Isoleucine, leucine, valine biosynthesis in Oecophyllibacter saccharovorans Ha5

Genome GCF_006542375.1 (Alphaproteobacteria); 5 of 11 orthologous groups present.

- IlvB, Acetolactate synthase large subunit (COG0028; EC 2.2.1.6): E3E11_RS00905 (WP_141450757.1, 561 aa)
- IlvC, Ketol-acid reductoisomerase (COG0059; EC 1.1.1.86): E3E11_RS04105 (WP_141451296.1, 350 aa)
- IlvD, Dihydroxyacid dehydratase (COG0129; EC 4.2.1.9): E3E11_RS02010 (WP_141450960.1, 623 aa)
- IlvE, Branched-chain amino acid aminotransferase (COG0115; EC 2.6.1.42): E3E11_RS02905 (WP_141451109.1, 280 aa), E3E11_RS05415 (WP_141451502.1, 365 aa)
- AspB, Alanine aminotransferase (COG0436; EC 2.6.1.2): E3E11_RS01160 (WP_141452030.1, 382 aa), E3E11_RS01165 (WP_141450797.1, 401 aa), E3E11_RS03120 (WP_141451146.1, 409 aa)
Not found in this genome: IlvA (COG1171), IlvH (COG0440), LeuA (COG0119), LeuC (COG0065), LeuD (COG0066), TyrB (COG1448)
